One subsystem of Path2Models BMID000000142190, a genome-scale metabolic model of Mycosphaerella graminicola (strain CBS 115943 / IPO323): 14 reactions and 17 genes.
The model assigns no subsystems; reactions are grouped by the KEGG pathway of their KEGG reaction, so a group may be only a fragment of its pathway. Arrows are two-way because the pipeline did not curate directions.

- H(+) + 3-phospho-D-glycerate + ADP <=> D-glycerate + ATP in the intracellular. ATP:(R)-glycerate 3-phosphotransferase (EC 2.7.1.31), encoded by MYCGRDRAFT_31557.
- H2O + D-glyceraldehyde + NAD(+) <=> 2 H(+) + NADH(2-) + D-glycerate in the intracellular. D-Glyceraldehyde:NAD+ oxidoreductase (EC 1.2.1.3), encoded by ALD1 [MYCGRDRAFT_105791].
- H(+) + ADP + glycerone phosphate <=> ATP + glycerone in the intracellular. ATP:glycerone phosphotransferase (EC 2.7.1.29), encoded by MYCGRDRAFT_54399 or MYCGRDRAFT_76425.
- 3-[alpha-D-galactosyl-(1->6)-beta-D-galactosyl]-1,2-diacyl-sn-glycerol + H2O <=> D-galactopyranose + 1,2-diacyl-3-beta-D-galactosyl-sn-glycerol in the intracellular. Digalactosyl-diacylglycerol galactohydrolase (EC 3.2.1.22), encoded by GHY [MYCGRDRAFT_110289].
- H(+) + phospholipid derivative + 1,2-diacyl-sn-glycerol <=> a triacylglycerol + monoacylglycerol phosphate in the intracellular. Phospholipid:1,2-diacyl-sn-glycerol O-acyltransferase (EC 2.3.1.158), encoded by MYCGRDRAFT_73528.
- H2O + a triacylglycerol <=> H(+) + 1,2-diacyl-sn-glycerol + fatty acid anion in the intracellular. triacylglycerol acylhydrolase (EC 3.1.1.3, 3.1.1.34, 3.1.1.79), encoded by MYCGRDRAFT_107785 or MYCGRDRAFT_86046 or MYCGRDRAFT_108832.
- CoA + a triacylglycerol <=> acyl-CoA + 1,2-diacyl-sn-glycerol in the intracellular. acyl-CoA:1,2-diacyl-sn-glycerol O-acyltransferase (EC 2.3.1.20), encoded by MYCGRDRAFT_108832 or MYCGRDRAFT_107785 or MYCGRDRAFT_86046.
- 1,2-diacyl-sn-glycerol + phosphate <=> a 1,2-diacylglycerol-3-phosphate + H2O in the intracellular. 1,2-diacyl-sn-glycerol 3-phosphate phosphohydrolase (EC 3.1.3.4, 3.1.3.81), encoded by MYCGRDRAFT_41117 or MYCGRDRAFT_34966.
- a 1,2-diacylglycerol-3-phosphate + CoA <=> 1-acyl-sn-glycerol 3-phosphate + acyl-CoA in the intracellular. acyl-CoA:1-acyl-sn-glycerol-3-phosphate 2-O-acyltransferase (EC 2.3.1.51), encoded by MYCGRDRAFT_74592 or MYCGRDRAFT_85380 or MYCGRDRAFT_86046.
- CoA + 1-acyl-sn-glycerol 3-phosphate <=> acyl-CoA + sn-glycerol 3-phosphate(2-) in the intracellular. acyl-CoA:sn-glycerol-3-phosphate 1-O-acyltransferase (EC 2.3.1.15), encoded by MYCGRDRAFT_56708.
- H2O + sn-glycerol 3-phosphate(2-) <=> alditol + phosphate in the intracellular. sn-glycerol-3-phosphate phosphohydrolase (EC 3.1.3.21), encoded by MYCGRDRAFT_35120 or MYCGRDRAFT_108567 or MYCGRDRAFT_85027.
- H(+) + sn-glycerol 3-phosphate(2-) + ADP <=> ATP + alditol in the intracellular. ATP:glycerol 3-phosphotransferase (EC 2.7.1.30), encoded by MYCGRDRAFT_108567 or MYCGRDRAFT_85027 or MYCGRDRAFT_35120.
- H(+) + a 1,2-diacylglycerol-3-phosphate + ADP <=> ATP + 1,2-diacyl-sn-glycerol in the intracellular. ATP:1,2-diacylglycerol 3-phosphotransferase (EC 2.7.1.107), encoded by MYCGRDRAFT_34966 or MYCGRDRAFT_41117.
- H2O + 1,2-diacyl-sn-glycerol <=> H(+) + a monoacylglycerol + fatty acid anion in the intracellular. 1,2-diacyl-sn-glycerol acylhydrolase (EC 3.1.1.-, 3.1.1.3, 3.1.1.79), encoded by MYCGRDRAFT_107785 or MYCGRDRAFT_86046.

Subsystem: Glycerolipid metabolism